A KEGG organism pathway
Organism: Leptospirillum sp. Group II (Prokaryotes > Bacteria > Nitrospirota > Leptospirillum)
Projected from a reference pathway through KEGG orthologs, so not all of it need apply to this organism.

Reactions
* Ubiquinone + NADH + H+ => Ubiquinol + NAD+. Ubiquinone + NADH + H+ + 4 H+ <=> Ubiquinol + NAD+ + 4 H+ (R11945, EC 7.1.1.2). Catalysed by NADH-quinone oxidoreductase subunit A: ABH19_09025; NADH-quinone oxidoreductase subunit B: ABH19_09020.

Other genes on the map
* ABH19_09015: NADH-quinone oxidoreductase subunit

Name of this pathway: Oxidative phosphorylation - Leptospirillum sp. Group II
KEGG pathway leg00190
Class: Metabolism > Energy metabolism

Modules complete in this genome
* Cytochrome bd ubiquinol oxidase (M00153)
